Cell wall organisation > cutin and suberin > cuticular lipid formation > acyl-reduction pathway > wax ester synthase and diacylglycerol acyltransferase
Setaria viridis, MapMan bin assignment (PLAZA 5.0)

Identifier: 21.9.1.6.2
Parent bin: Cell wall organisation > cutin and suberin > cuticular lipid formation > acyl-reduction pathway

Genes assigned to this bin (5):
LOC117855262, LOC117833705, LOC117845651, LOC117858446, LOC117836723
